Salvage Pathways of Pyrimidine Deoxyribonucleotides (SMP0477609)

Organism: Bacteroides sp. 1_1_30
Category: Metabolite Pathway / Metabolic
Propagated by homology from SMP0002073

Description
The pathway begins with the introduction of deoxycytidine into the cytosol, either through a nupG symporter or a nupC symporter. Once inside it is deaminated when reacting with a water molecule, a hydrogen ion and a deoxycytidine deaminase resulting in the release of an ammonium and a deoxyuridine. Deoxyuridine can also be imported through a nupG symporter or a nupC symporter. Deoxyuridine can react with an ATP through a deoxyuridine kinase resulting in the release of a ADP , a hydrogen ion and a dUMP. Deoxyuridine can also react with a phosphate through a uracil phosphorylase resulting in the release of a uracil and a deoxy-alpha-D-ribose 1-phosphate. This compound in turn reacts with a thymine through a thymidine phosphorylase resulting in the release of a phosphate and a thymidine. Thymidine in turn reacts with an ATP through a thymidine kinase resulting in a release of an ADP, a hydrogen ion and a dTMP

Reactions among these elements
1. Thymidine + Adenosine triphosphate => 5-Thymidylic acid + Adenosine diphosphate + Hydrogen Ion; enzyme: thymidine kinase
2. Deoxycytidine + Water + Hydrogen Ion => Ammonium + Deoxyuridine; enzyme: cytidine deaminase
3. Deoxyuridine + Adenosine triphosphate => dUMP + Adenosine diphosphate; enzyme: thymidine kinase

Proteins
NADH-quinone oxidoreductase subunit J; Thymidine kinase; Cytidine deaminase

Genes in the diagram
HMPREF0127_01996, HMPREF0127_04921, tdk, HMPREF0127_03707, HMPREF0127_03998

Compounds and other labels in the diagram
5-Thymidylic acid; Adenosine diphosphate; Adenosine triphosphate; Ammonium; Deoxycytidine; Deoxyribose 1-phosphate; Deoxyuridine; Hydrogen Ion; Magnesium; Phosphate; Protein; Thymidine; Thymine; Uracil; Water